Vesicle trafficking > post-Golgi trafficking > vesicle tethering > RAB-GTPase activities > C-class RAB GTPase
Gossypium hirsutum, MapMan bin assignment (PLAZA 5.0)

Identifier: 22.3.4.1.3
Parent bin: Vesicle trafficking > post-Golgi trafficking > vesicle tethering > RAB-GTPase activities

Genes assigned to this bin (14):
- Gohir.A01G142400
- Gohir.A04G070300
- Gohir.A05G384000
- Gohir.A09G144700
- Gohir.A10G156500
- Gohir.A10G200700
- Gohir.A11G323400
- Gohir.D02G074900
- Gohir.D04G031400
- Gohir.D04G108800
- Gohir.D09G140500
- Gohir.D10G109100
- Gohir.D10G208501
- Gohir.D11G342500
